Aliivibrio_sp__A26_bc70__testmultiplegenomes_RAST_fbamodel_SEED_model (TheMEMOLab/SalmonMicrobialGenomeAtlas_SMGA): Biotin metabolism
Organism: Aliivibrio sp.
7 reactions and 6 genes.
The model file names no subsystems; reactions are grouped by the subsystem or pathway that their identifiers have in BiGG, VMH, KEGG or MetaCyc, so a group may be only a fragment of its pathway.

1. Biotin sulfoxide reductase
   NADPH + H+ + d-biotin d-sulfoxide => H2O + NADP + BIOT  (cytosol_0)
   Genes: Aliivibrio_sp._A26_bc70__testmultiplegenomes.RAST.CDS.2969 or Aliivibrio_sp._A26_bc70__testmultiplegenomes.RAST.CDS.2969

2. Biotin:CoA ligase (AMP-forming), EC 6.2.1.11, 6.3.4.10, 6.3.4.11
   ATP + BIOT => PPi + Biotinyl-5-AMP  (cytosol_0)
   Genes: Aliivibrio_sp._A26_bc70__testmultiplegenomes.RAST.CDS.256

3. Biotinyl-5'-AMP:apo-[carboxylase] ligase (AMP-forming), EC 6.3.4.10, 6.3.4.11, 6.3.4.15
   Biotinyl-5-AMP + Apo-[carboxylase] <=> AMP + H+ + Holo-[carboxylase]  (cytosol_0)
   Genes: Aliivibrio_sp._A26_bc70__testmultiplegenomes.RAST.CDS.256

4. 6 Carboxyhexanoyl CoA L alanine C carboxyhexanoyltransferase decarboxylating, EC 2.3.1.47
   L-Alanine + H+ + Pimeloyl-CoA => CoA + CO2 + 8-Amino-7-oxononanoate  (cytosol_0)
   Genes: Aliivibrio_sp._A26_bc70__testmultiplegenomes.RAST.CDS.3200

5. S-Adenosyl-L-methionine:8-amino-7-oxononanoate aminotransferase, EC 2.6.1.62
   S-Adenosyl-L-methionine + 8-Amino-7-oxononanoate <=> 7-8-Diaminononanoate + S-Adenosyl-4-methylthio-2-oxobutanoate  (cytosol_0)
   Genes: Aliivibrio_sp._A26_bc70__testmultiplegenomes.RAST.CDS.3198

6. 7,8-Diaminononanoate:carbon-dioxide cyclo-ligase, EC 6.3.3.3
   ATP + CO2 + 7-8-Diaminononanoate => ADP + Phosphate + 3 H+ + Dethiobiotin  (cytosol_0)
   Genes: Aliivibrio_sp._A26_bc70__testmultiplegenomes.RAST.CDS.3202

7. pimelyl acyl carrier protein methyl ester hydrolase, EC 3.1.1.85
   H2O + O-[S-(6-methoxycarbonylhexanoyl)pantetheine-4'-phosphoryl]-L-serine(1-) residue <=> Methanol + 7-Hydroxy-7-oxoheptanoyl-[acyl-carrier protein]  (cytosol_0)
   Genes: Aliivibrio_sp._A26_bc70__testmultiplegenomes.RAST.CDS.3

Genes: Aliivibrio_sp._A26_bc70__testmultiplegenomes.RAST.CDS.2969, Aliivibrio_sp._A26_bc70__testmultiplegenomes.RAST.CDS.256, Aliivibrio_sp._A26_bc70__testmultiplegenomes.RAST.CDS.3198, Aliivibrio_sp._A26_bc70__testmultiplegenomes.RAST.CDS.3202, Aliivibrio_sp._A26_bc70__testmultiplegenomes.RAST.CDS.3200, Aliivibrio_sp._A26_bc70__testmultiplegenomes.RAST.CDS.3